Pyrimidine salvage in Gallaecimonas mangrovi HK-28

Genome GCF_003367375.1 (Gammaproteobacteria); 9 of 11 orthologous groups present.

- Cdd, Cytidine deaminase (COG0295; EC 3.5.4.5): DW350_RS11750 (WP_115719050.1, 247 aa)
- SsnA, Cytosine deaminase (COG0402; EC 3.5.4.1): DW350_RS11235 (WP_115718955.1, 450 aa)
- Upp, Uracil phosphoribosyltransferase (COG0035; EC 2.4.2.9): DW350_RS07225 (WP_115718217.1, 208 aa)
- Udk, Uridine kinase (COG0572; EC 2.7.1.48): DW350_RS09170 (WP_115718574.1, 209 aa)
- DeoA, Thymidine phosphorylase (COG0213; EC 2.4.2.4): DW350_RS03065 (WP_115717433.1, 437 aa)
- NrdB, Ribonucleotide reductase beta subunit (COG0208; EC 1.17.4.1): DW350_RS10110 (WP_115718752.1, 376 aa)
- NrdA, Ribonucleotide reductase alpha subunit (COG0209; EC 1.17.4.1): DW350_RS10105 (WP_115718751.1, 773 aa)
- Tdk, Thymidine kinase (COG1435; EC 2.7.1.21): DW350_RS11990 (WP_115719092.1, 193 aa)
- Udp, Uridine phosphorylase (COG2820; EC 2.4.2.3): DW350_RS05755 (WP_115717961.1, 254 aa)
Not found in this genome: PyrR (COG2065), URH1 (COG1957)
